Vesicle trafficking > multi-pathway trafficking regulation > vesicle tethering > RAB5-RAB7-dependent pathway > MON1-CCZ1 RAB7 nucleotide exchange factor complex > component CCZ1
Lotus japonicus, MapMan bin assignment (MapMan store resource 543)

Identifier: 22.5.2.5.5.2
Parent bin: Vesicle trafficking > multi-pathway trafficking regulation > vesicle tethering > RAB5-RAB7-dependent pathway > MON1-CCZ1 RAB7 nucleotide exchange factor complex

Genes assigned to this bin (1):
- lotjagi4g1v0459000
